Organism: Candidatus Nanopelagicus limnes, genome GCF_002287885.2 (Actinomycetota); 2 of 3 orthologous groups of one pathway present.

- LipA, Lipoate synthase (COG0320; EC 2.8.1.8): B1s21122_RS03790 (WP_095680558.1, 309 aa)
- LipB, Lipoate-protein ligase B (COG0321; EC 2.3.1.181): B1s21122_RS03785 (WP_095680559.1, 217 aa)
Not found in this genome: LplA (COG0095)

Pathway or system: Lipoate biosynthesis.
